MapMan bin: Nucleotide metabolism > purines > catabolism > urate oxidase (UOX)
Species: Manihot esculenta
Database: MapMan bin assignment (MapMan store resource 540)
Identifier: 6.1.5.5
Parent bin: Nucleotide metabolism > purines > catabolism

Genes assigned to this bin (1):
- LOC110625006 (uricase-2 isozyme 2)
